Pathway: Valine, leucine and isoleucine biosynthesis - Vibrio neptunius
KEGG pathway vnp00290
Organism: Vibrio neptunius (Prokaryotes > Bacteria > other Gammaproteobacteria > Vibrio)
The steps and any description are KEGG's general ones. This genome's genes are matched to them by orthology.
Only part of this genome's gene assignments is listed here.
Class: Metabolism > Amino acid metabolism

[Valine/isoleucine biosynthesis, pyruvate => valine / 2-oxobutanoate => isoleucine (module M00019, complete in this genome)]
1) Pyruvate => (S)-2-Acetolactate. (S)-2-Acetolactate + CO2 <=> 2 Pyruvate (R00226, EC 2.2.1.6). Catalysed by acetolactate synthase I/II/III large subunit: ilvG (KW548_01865), KW548_16095; acetolactate synthase I/III small subunit: ilvN (KW548_16090); acetolactate synthase II small subunit: ilvM (KW548_01870).
2) (S)-2-Acetolactate <=> 3-Hydroxy-3-methyl-2-oxobutanoic acid (R05071, EC 1.1.1.86). Catalysed by ketol-acid reductoisomerase: ilvC (KW548_02390).
3) 3-Hydroxy-3-methyl-2-oxobutanoic acid <=> (R)-2,3-Dihydroxy-3-methylbutanoate. (R)-2,3-Dihydroxy-3-methylbutanoate + NADP+ <=> 3-Hydroxy-3-methyl-2-oxobutanoic acid + NADPH + H+ (R04440, EC 1.1.1.86). Catalysed by ketol-acid reductoisomerase: ilvC.
Alternative to steps 2-3: (S)-2-Acetolactate => (R)-2,3-Dihydroxy-3-methylbutanoate. (R)-2,3-Dihydroxy-3-methylbutanoate + NADP+ <=> (S)-2-Acetolactate + NADPH + H+ (R04439, EC 1.1.1.86). Catalysed by ketol-acid reductoisomerase: ilvC.
4) (R)-2,3-Dihydroxy-3-methylbutanoate => 3-Methyl-2-oxobutanoic acid. (R)-2,3-Dihydroxy-3-methylbutanoate <=> 3-Methyl-2-oxobutanoic acid + H2O (R04441, EC 4.2.1.9). Catalysed by dihydroxy-acid dehydratase: ilvD (KW548_01880).
5) 3-Methyl-2-oxobutanoic acid => L-Valine. L-Valine + 2-Oxoglutarate <=> 3-Methyl-2-oxobutanoic acid + L-Glutamate (R01214, EC 2.6.1.42). Catalysed by branched-chain amino acid aminotransferase: ilvE (KW548_01875).
6) New starting compound: 2-Oxobutanoate => (S)-2-Aceto-2-hydroxybutanoate. Pyruvate + 2-Oxobutanoate <=> (S)-2-Aceto-2-hydroxybutanoate + CO2 (R08648, EC 2.2.1.6). Catalysed by acetolactate synthase I/II/III large subunit: ilvG, KW548_16095; acetolactate synthase I/III small subunit: ilvN; acetolactate synthase II small subunit: ilvM.
7) (S)-2-Aceto-2-hydroxybutanoate <=> (R)-3-Hydroxy-3-methyl-2-oxopentanoate (R05069, EC 1.1.1.86). Catalysed by ketol-acid reductoisomerase: ilvC.
8) (R)-3-Hydroxy-3-methyl-2-oxopentanoate <=> (R)-2,3-Dihydroxy-3-methylpentanoate. (R)-2,3-Dihydroxy-3-methylpentanoate + NADP+ <=> (R)-3-Hydroxy-3-methyl-2-oxopentanoate + NADPH + H+ (R05068, EC 1.1.1.86). Catalysed by ketol-acid reductoisomerase: ilvC.
9) (R)-2,3-Dihydroxy-3-methylpentanoate => (S)-3-Methyl-2-oxopentanoic acid. (R)-2,3-Dihydroxy-3-methylpentanoate <=> (S)-3-Methyl-2-oxopentanoic acid + H2O (R05070, EC 4.2.1.9). Catalysed by dihydroxy-acid dehydratase: ilvD.
10) (S)-3-Methyl-2-oxopentanoic acid => L-Isoleucine. L-Isoleucine + 2-Oxoglutarate <=> (S)-3-Methyl-2-oxopentanoic acid + L-Glutamate (R02199, EC 2.6.1.42). Catalysed by branched-chain amino acid aminotransferase: ilvE.

[Further reactions]
L-Threonine => 2-Oxobutanoate. L-Threonine <=> 2-Oxobutanoate + Ammonia (R00996, EC 4.3.1.19). Catalysed by threonine dehydratase: ilvA (KW548_01885).
(R)-2-Methylmalate => 2-Methylmaleate. (R)-2-Methylmalate <=> 2-Methylmaleate + H2O (R03896, EC 4.2.1.35). Catalysed by 3-isopropylmalate/(R)-2-methylmalate dehydratase small subunit: leuD (KW548_16140).
2-Methylmaleate => D-erythro-3-Methylmalate. 2-Methylmaleate + H2O <=> D-erythro-3-Methylmalate (R03898, EC 4.2.1.35). Catalysed by 3-isopropylmalate/(R)-2-methylmalate dehydratase small subunit: leuD.
3-Methyl-2-oxobutanoic acid + Acetyl-CoA => alpha-Isopropylmalate. alpha-Isopropylmalate + CoA <=> Acetyl-CoA + 3-Methyl-2-oxobutanoic acid + H2O (R01213, EC 2.3.3.13). Catalysed by 2-isopropylmalate synthase: leuA (KW548_16125).
alpha-Isopropylmalate <=> 2-Isopropylmaleate. alpha-Isopropylmalate <=> 2-Isopropylmaleate + H2O (R03968, EC 4.2.1.33). Catalysed by 3-isopropylmalate/(R)-2-methylmalate dehydratase small subunit: leuD.
(2R,3S)-3-Isopropylmalate <=> 2-Isopropylmaleate. (2R,3S)-3-Isopropylmalate <=> 2-Isopropylmaleate + H2O (R04001, EC 4.2.1.33). Catalysed by 3-isopropylmalate/(R)-2-methylmalate dehydratase small subunit: leuD.
3-Methyl-2-oxobutanoic acid <=> L-Valine. L-Valine + Pyruvate <=> 3-Methyl-2-oxobutanoic acid + L-Alanine (R01215, EC 2.6.1.66). Catalysed by valine--pyruvate aminotransferase: KW548_01930; alanine-synthesizing transaminase: KW548_13415.
L-Leucine <=> 4-Methyl-2-oxopentanoate. L-Leucine + 2-Oxoglutarate <=> 4-Methyl-2-oxopentanoate + L-Glutamate (R01090, EC 2.6.1.42). Catalysed by branched-chain amino acid aminotransferase: ilvE.

[Modules complete in this genome]
Valine/isoleucine biosynthesis, pyruvate => valine / 2-oxobutanoate => isoleucine (M00019)
Isoleucine biosynthesis, threonine => 2-oxobutanoate => isoleucine (M00570)
